# Predicted complex CDC6-ISLR-SLC25A16-SSTR5 and others
Organism: Homo sapiens
Complex Portal accession: CPX-25608

Components:
ISLR (Immunoglobulin superfamily containing leucine-rich repeat protein, UniProt O14498)
SLC25A16 (Mitochondrial coenzyme A transporter SLC25A16, UniProt P16260)
SSTR5 (Somatostatin receptor type 5, UniProt P35346)
STK11IP (Serine/threonine-protein kinase 11-interacting protein, UniProt Q8N1F8)
CDC6 (DNA replication factor CDC6, UniProt Q99741)
USP3 (Ubiquitin carboxyl-terminal hydrolase 3, UniProt Q9Y6I4)

hu.MAP: huMAP3_10573.1
Evidence: machine learning method evidence used in automatic assertion (ECO:0008004)